IMP biosynthesis via de novo pathway in Callosobruchus maculatus

Class: Purine metabolism. Proteins placed by automatic annotation (unreviewed entries).

Sub-pathway: 5-amino-1-(5-phospho-D-ribosyl)imidazole from N(2)-formyl-N(1)-(5-phospho-D-ribosyl)glycinamide
Step 1 of 2: phosphoribosylformylglycinamidine synthase (EC 6.3.5.3). Genes: CALMAC_LOCUS9948 (A0A653CL48)
  N(2)-formyl-N(1)-(5-phospho-beta-D-ribosyl)glycinamide + L-glutamine + ATP + H2O = 2-formamido-N(1)-(5-O-phospho-beta-D-ribosyl)acetamidine + L-glutamate + ADP + phosphate + H(+) [RHEA:17129]
Step 2 of 2: phosphoribosylformylglycinamidine cyclo-ligase (EC 6.3.3.1); phosphoribosylamine--glycine ligase (EC 6.3.4.13); phosphoribosylglycinamide formyltransferase 1 (EC 2.1.2.2). Genes: CALMAC_LOCUS7655 (A0A653CB00)
  2-formamido-N(1)-(5-O-phospho-beta-D-ribosyl)acetamidine + ATP = 5-amino-1-(5-phospho-beta-D-ribosyl)imidazole + ADP + phosphate + H(+) [RHEA:23032]
  5-phospho-beta-D-ribosylamine + glycine + ATP = N(1)-(5-phospho-beta-D-ribosyl)glycinamide + ADP + phosphate + H(+) [RHEA:17453]
  N(1)-(5-phospho-beta-D-ribosyl)glycinamide + (6R)-10-formyltetrahydrofolate = N(2)-formyl-N(1)-(5-phospho-beta-D-ribosyl)glycinamide + (6S)-5,6,7,8-tetrahydrofolate + H(+) [RHEA:15053]

Sub-pathway: 5-amino-1-(5-phospho-D-ribosyl)imidazole-4-carboxamide from 5-amino-1-(5-phospho-D-ribosyl)imidazole-4-carboxylate
Step 2 of 2: adenylosuccinate lyase (EC 4.3.2.2). Genes: CALMAC_LOCUS5345 (A0A653C162)
  (2S)-2-[5-amino-1-(5-phospho-beta-D-ribosyl)imidazole-4-carboxamido]succinate = 5-amino-1-(5-phospho-beta-D-ribosyl)imidazole-4-carboxamide + fumarate [RHEA:23920]
  N(6)-(1,2-dicarboxyethyl)-AMP = fumarate + AMP [RHEA:16853]

Sub-pathway: IMP from 5-formamido-1-(5-phospho-D-ribosyl)imidazole-4-carboxamide
Step 1 of 1: IMP cyclohydrolase (EC 3.5.4.10); phosphoribosylaminoimidazolecarboxamide formyltransferase (EC 2.1.2.3). Genes: CALMAC_LOCUS8039 (A0A653CCH9)
  IMP + H2O = 5-formamido-1-(5-phospho-D-ribosyl)imidazole-4-carboxamide [RHEA:18445]
  (6R)-10-formyltetrahydrofolate + 5-amino-1-(5-phospho-beta-D-ribosyl)imidazole-4-carboxamide = 5-formamido-1-(5-phospho-D-ribosyl)imidazole-4-carboxamide + (6S)-5,6,7,8-tetrahydrofolate [RHEA:22192]
  10-formyldihydrofolate + 5-amino-1-(5-phospho-beta-D-ribosyl)imidazole-4-carboxamide = 5-formamido-1-(5-phospho-D-ribosyl)imidazole-4-carboxamide + 7,8-dihydrofolate [RHEA:59144]

Sub-pathway: N(1)-(5-phospho-D-ribosyl)glycinamide from 5-phospho-alpha-D-ribose 1-diphosphate
Step 1 of 2: amidophosphoribosyltransferase (EC 2.4.2.14). Genes: CALMAC_LOCUS5061 (A0A653BZP8), CALMAC_LOCUS11793 (A0A653CTQ6)
  5-phospho-beta-D-ribosylamine + L-glutamate + diphosphate = 5-phospho-alpha-D-ribose 1-diphosphate + L-glutamine + H2O [RHEA:14905]

Not placed at a step:
Other members. Genes: CALMAC_LOCUS5062 (A0A653BZT4), CALMAC_LOCUS9848 (A0A653CKP4)
